A KEGG organism pathway
Organism: Paenibacillus amylolyticus (Prokaryotes > Bacteria > Bacilli > Paenibacillus)
Projected from a reference pathway through KEGG orthologs, so not all of it need apply to this organism.

Genes
* glyA (V6668_27590): (GenBank) serine hydroxymethyltransferase [K00600; EC 2.1.2.1]
* metH (V6668_17795): (GenBank) methionine synthase [K00548; EC 2.1.1.13]

The pathway described above: Folate transport and metabolism - Paenibacillus amylolyticus
KEGG pathway pamy04981
Class: Organismal Systems > Digestive system
